Organism: Dentipellis fragilis. Proteins placed by automatic annotation (unreviewed entries).

Sub-pathway: L-threonine from L-aspartate
Step 3 of 5: homoserine dehydrogenase (EC 1.1.1.3). Genes: EVG20_g2028 (A0A4Y9Z8W3)
  L-homoserine + NADP(+) = L-aspartate 4-semialdehyde + NADPH + H(+) [RHEA:15761]
Step 4 of 5: homoserine kinase (EC 2.7.1.39). Genes: EVG20_g757 (A0A4Y9ZFN4)
  L-homoserine + ATP = O-phospho-L-homoserine + ADP + H(+) [RHEA:13985]

Not placed at a step:
Other members. Genes: EVG20_g2720 (A0A4Y9Z5Z3)

Pathway: L-threonine biosynthesis (amino-acid biosynthesis) in Dentipellis fragilis.
